Organism: Agarivorans gilvus WH0801, genome GCF_001420915.1 (Gammaproteobacteria); 3 of 4 orthologous groups of one pathway present.

- ProB, Glutamate 5-kinase (COG0263; EC 2.7.2.11): AR383_RS21485 (WP_055732308.1, 369 aa)
  L-glutamate + ATP = L-glutamyl 5-phosphate + ADP
- ProA, Gamma-glutamyl phosphate reductase (COG0014; EC 1.2.1.41): AR383_RS21480 (WP_055732307.1, 417 aa)
  L-glutamate 5-semialdehyde + phosphate + NADP(+) = L-glutamyl 5-phosphate + NADPH + H(+)
- ProC, Pyrroline-5-carboxylate reductase (COG0345; EC 1.5.1.2): AR383_RS17945 (WP_055734373.1, 273 aa)
  (1) L-proline + NAD(+) = (S)-1-pyrroline-5-carboxylate + NADH + 2 H(+). (2) L-proline + NADP(+) = (S)-1-pyrroline-5-carboxylate + NADPH + 2 H(+)
Not found in this genome: OCDMu (COG2423)

Pathway or system: Proline biosynthesis.
